Pentose and glucuronate interconversions - Psychrosphaera ytuae
KEGG pathway psym00040
Organism: Psychrosphaera ytuae (Prokaryotes > Bacteria > other Gammaproteobacteria > Psychrosphaera)
Projected from a reference pathway through KEGG orthologs, so not all of it need apply to this organism.
Class: Metabolism > Carbohydrate metabolism

## Reactions
- UDP-glucose <=> UDP-glucuronate. UDP-glucose + H2O + 2 NAD+ <=> UDP-glucuronate + 2 NADH + 2 H+ (R00286, EC 1.1.1.22). Catalysed by UDPglucose 6-dehydrogenase: J1N51_03965.
- D-Glucose 1-phosphate => UDP-glucose. UTP + D-Glucose 1-phosphate <=> Diphosphate + UDP-glucose (R00289, EC 2.7.7.9). Catalysed by UTP--glucose-1-phosphate uridylyltransferase: galU (J1N51_03865).
- D-Ribulose 5-phosphate <=> D-Xylulose 5-phosphate (R01529, EC 5.1.3.1). Catalysed by ribulose-phosphate 3-epimerase: rpe (J1N51_06910).
